One subsystem of EMBL GEMs Meiothermus rufus DSM 22234, a genome-scale metabolic model of Meiothermus rufus DSM 22234: 3 reactions and 3 genes.
The model file names no subsystems; reactions are grouped by the subsystem or pathway that their identifiers have in BiGG, VMH, KEGG or MetaCyc, so a group may be only a fragment of its pathway.

1. Murein D,D-carboxypeptidase (murein5p3p) (periplasm), EC 3.4.16.4
   H2O + Two linked disacharide pentapeptide and tripeptide murein units (uncrosslinked, middle of chain) -> D-Alanine + Two linked disacharide tetrapeptide and tripeptide murein units (uncrosslinked, middle of chain)  (periplasm)

2. Murein polymerizing transglycosylase
   2 Undecaprenyl-diphospho-N-acetylmuramoyl-(N-acetylglucosamine)-L-ala-D-glu-meso-2,6-diaminopimeloyl-D-ala-D-ala [cytosol] -> 2 H+ [cytosol] + 2 Undecaprenyl diphosphate [cytosol] + Two linked disacharide pentapeptide murein units (uncrosslinked, middle of chain) [periplasm]
   Genes: WP_027882792.1 or WP_051195656.1

3. Murein crosslinking transpeptidase 1B:(A2pm->A2pm) (periplasm)
   Two linked disacharide pentapeptide murein units (uncrosslinked, middle of chain) -> D-Alanyl-D-alanine + Two disacharide linked murein units, pentapeptide corsslinked tripeptide (A2pm->A2pm) (middle of chain)  (periplasm)
   Genes: WP_027882254.1

Subsystem: Murein Biosynthesis